L-histidine biosynthesis in Prauserella sediminis

Class: Amino-acid biosynthesis. Proteins placed by automatic annotation (unreviewed entries).

Sub-pathway: L-histidine from 5-phospho-alpha-D-ribose 1-diphosphate
Step 1 of 9: ATP phosphoribosyltransferase (EC 2.4.2.17). Genes: hisG (FB384_005212, A0A839XU49)
  1-(5-phospho-beta-D-ribosyl)-ATP + diphosphate = 5-phospho-alpha-D-ribose 1-diphosphate + ATP [RHEA:18473]
Step 2 of 9: phosphoribosyl-ATP diphosphatase (EC 3.6.1.31). Genes: hisE (FB384_005211, A0A839XSS1)
  1-(5-phospho-beta-D-ribosyl)-ATP + H2O = 1-(5-phospho-beta-D-ribosyl)-5'-AMP + diphosphate + H(+) [RHEA:22828]
Step 3 of 9: phosphoribosyl-AMP cyclohydrolase (EC 3.5.4.19); phosphoribosyl-ATP diphosphatase (EC 3.6.1.31). Genes: hisI (FB384_004793, A0A839XWU2)
  1-(5-phospho-beta-D-ribosyl)-5'-AMP + H2O = 1-(5-phospho-beta-D-ribosyl)-5-[(5-phospho-beta-D-ribosylamino)methylideneamino]imidazole-4-carboxamide [RHEA:20049]
  1-(5-phospho-beta-D-ribosyl)-ATP + H2O = 1-(5-phospho-beta-D-ribosyl)-5'-AMP + diphosphate + H(+) [RHEA:22828]
Step 4 of 9: 1-(5-phosphoribosyl)-5-[(5-phosphoribosylamino)methylideneamino]imidazole-4-carboxamide isomerase (EC 5.3.1.16). Genes: hisA (FB384_004797, A0A839XXN6)
  1-(5-phospho-beta-D-ribosyl)-5-[(5-phospho-beta-D-ribosylamino)methylideneamino]imidazole-4-carboxamide = 5-[(5-phospho-1-deoxy-D-ribulos-1-ylimino)methylamino]-1-(5-phospho-beta-D-ribosyl)imidazole-4-carboxamide [RHEA:15469]
Step 5 of 9: imidazole glycerol-phosphate synthase (EC 4.3.2.10). Genes: hisF (FB384_004794, A0A839Y1N8)
  5-[(5-phospho-1-deoxy-D-ribulos-1-ylimino)methylamino]-1-(5-phospho-beta-D-ribosyl)imidazole-4-carboxamide + L-glutamine = D-erythro-1-(imidazol-4-yl)glycerol 3-phosphate + 5-amino-1-(5-phospho-beta-D-ribosyl)imidazole-4-carboxamide + L-glutamate + H(+) [RHEA:24793]
Step 5 of 9: imidazole glycerol-phosphate synthase (EC 4.3.2.10); glutaminase (EC 3.5.1.2). Genes: hisH (FB384_004798, A0A839XUW8)
  5-[(5-phospho-1-deoxy-D-ribulos-1-ylimino)methylamino]-1-(5-phospho-beta-D-ribosyl)imidazole-4-carboxamide + L-glutamine = D-erythro-1-(imidazol-4-yl)glycerol 3-phosphate + 5-amino-1-(5-phospho-beta-D-ribosyl)imidazole-4-carboxamide + L-glutamate + H(+) [RHEA:24793]
  L-glutamine + H2O = L-glutamate + NH4(+) [RHEA:15889]
Step 6 of 9: imidazoleglycerol-phosphate dehydratase (EC 4.2.1.19). Genes: hisB (FB384_000081, A0A839XFH8)
  D-erythro-1-(imidazol-4-yl)glycerol 3-phosphate = 3-(imidazol-4-yl)-2-oxopropyl phosphate + H2O [RHEA:11040]
Step 7 of 9: histidinol-phosphate transaminase (EC 2.6.1.9). Genes: hisC (FB384_000082, A0A839XKF1)
  L-histidinol phosphate + 2-oxoglutarate = 3-(imidazol-4-yl)-2-oxopropyl phosphate + L-glutamate [RHEA:23744]
Step 8 of 9: histidinol-phosphatase (EC 3.1.3.15); inositol-phosphate phosphatase (EC 3.1.3.25). Genes: FB384_000831 (A0A839XHG8)
  L-histidinol phosphate + H2O = L-histidinol + phosphate [RHEA:14465]
  a myo-inositol phosphate + H2O = myo-inositol + phosphate [RHEA:24056]
Step 9 of 9: histidinol dehydrogenase (EC 1.1.1.23). Genes: hisD (FB384_000083, A0A839XHG4)
  L-histidinol + 2 NAD(+) + H2O = L-histidine + 2 NADH + 3 H(+) [RHEA:20641]

Not placed at a step:
Other members. Genes: FB384_003631 (A0A839XPV3), FB384_003640 (A0A839XXJ4)
